# Caprolactam degradation - Paraburkholderia megapolitana
KEGG pathway pmeg00930
Organism: Paraburkholderia megapolitana (Prokaryotes > Bacteria > Betaproteobacteria > Paraburkholderia)
Genes are placed on KEGG's reference pathway by orthology. The organism may not use every step.
Class: Metabolism > Xenobiotics biodegradation and metabolism

Reactions:
epsilon-Caprolactone => 6-Hydroxyhexanoic acid. epsilon-Caprolactone + H2O <=> 6-Hydroxyhexanoic acid (R03751, EC 3.1.1.17). Catalysed by gluconolactonase: FNZ07_07550, FNZ07_16485.
6-Hydroxyhexanoic acid => Adipate semialdehyde. 6-Hydroxyhexanoic acid + NADP+ <=> Adipate semialdehyde + NADPH + H+ (R05231, EC 1.1.1.2). Catalysed by alcohol dehydrogenase (NADP+): FNZ07_20325.
Adipyl-CoA => 5-Carboxy-2-pentenoyl-CoA. Adipyl-CoA + FAD <=> 5-Carboxy-2-pentenoyl-CoA + FADH2 (R06943, EC 1.3.99.-). Catalysed by acyl-CoA dehydrogenase: FNZ07_10735.
5-Carboxy-2-pentenoyl-CoA => (3S)-3-Hydroxyadipyl-CoA. 5-Carboxy-2-pentenoyl-CoA + H2O <=> (3S)-3-Hydroxyadipyl-CoA (R06942, EC 4.2.1.17). Catalysed by enoyl-CoA hydratase: FNZ07_30985.
Cyclohexyl isocyanide => N-Cyclohexylformamide. N-Cyclohexylformamide <=> Cyclohexyl isocyanide + H2O (R05771, EC 4.2.1.103). Catalysed by cyclohexyl-isocyanide hydratase: FNZ07_17295, FNZ07_18000.
Cyclohexane => Cyclohexanol. Cyclohexane + Oxygen + NADH + H+ <=> Cyclohexanol + NAD+ + H2O (R06945, EC 1.14.15.3). Catalysed by alkane 1-monooxygenase: FNZ07_18370.

Compounds on the reference map, across all species:
Cyclohexanone; Cyclohexylamine; Cyclohexanol; 2-Hydroxycyclohexan-1-one; N-(6-Aminohexanoyl)-6-aminohexanoate; epsilon-Caprolactone; 3-Oxoadipyl-CoA; 6-Aminohexanoate; Cyclohexylsulfamate; 6-Hydroxyhexan-6-olide; trans-1,2-Cyclohexanediol; 1,8-Diazacyclotetradecane-2,9-dione; Adipate semialdehyde; 6-Hydroxyhexanoic acid; Adipate; Cyclohexane-1,2-dione; epsilon-Caprolactam; Cyclohexane; N-Cyclohexylformamide; Cyclohexyl isocyanide; cis-1,2-Cyclohexanediol; Adipyl-CoA; 5-Carboxy-2-pentenoyl-CoA; (3S)-3-Hydroxyadipyl-CoA; [N-(6-Aminohexanoyl)]n; 6-Aminohexanoate cyclic oligomer

Related pathways:
Benzoate degradation
